DNA replication in Candidatus Nitrosocaldus cavascurensis

Class: Genetic information processing. Proteins placed by automatic annotation (unreviewed entries).

Member: ribonucleoside-diphosphate reductase (EC 1.17.4.1). Genes: NCAV_0077 (A0A2K5ANR4)
  a 2'-deoxyribonucleoside 5'-diphosphate + [thioredoxin]-disulfide + H2O = a ribonucleoside 5'-diphosphate + [thioredoxin]-dithiol [RHEA:23252]
